Malonyl-CoA biosynthesis in Aureibacillus halotolerans

Class: Lipid metabolism. Proteins placed by automatic annotation (unreviewed entries).

Sub-pathway: malonyl-CoA from acetyl-CoA
Step 1 of 1: biotin carboxylase (EC 6.3.4.14). Genes: EV213_103226 (A0A4V3D5V9)
  N(6)-biotinyl-L-lysyl-[protein] + hydrogencarbonate + ATP = N(6)-carboxybiotinyl-L-lysyl-[protein] + ADP + phosphate + H(+) [RHEA:13501]
Step 1 of 1: acetyl-CoA carboxytransferase (EC 2.1.3.15). Genes: accA (EV213_10882, A0A4R6U3X7), accD (EV213_10881, A0A4R6U7V0)
  N(6)-carboxybiotinyl-L-lysyl-[protein] + acetyl-CoA = N(6)-biotinyl-L-lysyl-[protein] + malonyl-CoA [RHEA:54728]
